Organism: Nocardia transvalensis. Proteins placed by automatic annotation (unreviewed entries).

Member: diacylglycerol O-acyltransferase (EC 2.3.1.20). Genes: BJY24_001191 (A0A7W9PA58), BJY24_001901 (A0A7W9PCD7), BJY24_005647 (A0A7W9PIX1), BJY24_007301 (A0A7W9PMH5), BJY24_003031 (A0A7W9UI91), BJY24_004050 (A0A7W9UJ85)
  an acyl-CoA + a 1,2-diacyl-sn-glycerol = a triacyl-sn-glycerol + CoA [RHEA:10868]
Other members. Genes: BJY24_006986 (A0A7W9PM07)

Pathway: triacylglycerol biosynthesis (glycerolipid metabolism) in Nocardia transvalensis.
